Protoporphyrin-IX biosynthesis in Massilia violaceinigra

Class: Porphyrin-containing compound metabolism. Proteins placed by automatic annotation (unreviewed entries).

Sub-pathway: 5-aminolevulinate from L-glutamyl-tRNA(Glu)
Step 1 of 2: glutamyl-tRNA reductase (EC 1.2.1.70). Genes: hemA (CR152_02490, A0A2D2DF14)
  (S)-4-amino-5-oxopentanoate + tRNA(Glu) + NADP(+) = L-glutamyl-tRNA(Glu) + NADPH + H(+) [RHEA:12344]
Step 2 of 2: glutamate-1-semialdehyde 2,1-aminomutase (EC 5.4.3.8). Genes: hemL (CR152_12500, A0A2D2DJU6)
  (S)-4-amino-5-oxopentanoate = 5-aminolevulinate [RHEA:14265]

Sub-pathway: coproporphyrinogen-III from 5-aminolevulinate
Step 1 of 4: porphobilinogen synthase (EC 4.2.1.24). Genes: CR152_04500 (A0A2D2DFZ9)
  2 5-aminolevulinate = porphobilinogen + 2 H2O + H(+) [RHEA:24064]
Step 2 of 4: hydroxymethylbilane synthase (EC 2.5.1.61). Genes: hemC (CR152_28960, A0A2D2DW02)
  4 porphobilinogen + H2O = hydroxymethylbilane + 4 NH4(+) [RHEA:13185]
Step 3 of 4: uroporphyrinogen-III synthase (EC 4.2.1.75). Genes: CR152_28955 (A0A2D2DSY0)
  hydroxymethylbilane = uroporphyrinogen III + H2O [RHEA:18965]
Step 4 of 4: uroporphyrinogen decarboxylase (EC 4.1.1.37). Genes: hemE (CR152_00820, A0A2D2DE01)
  uroporphyrinogen III + 4 H(+) = coproporphyrinogen III + 4 CO2 [RHEA:19865]

Sub-pathway: protoporphyrinogen-IX from coproporphyrinogen-III (AdoMet route)
Step 1 of 1: coproporphyrinogen dehydrogenase (EC 1.3.98.3). Genes: hemN (CR152_26510, A0A2D2DRQ1)
  coproporphyrinogen III + 2 S-adenosyl-L-methionine = protoporphyrinogen IX + 2 5'-deoxyadenosine + 2 L-methionine + 2 CO2 [RHEA:15425]

Sub-pathway: protoporphyrinogen-IX from coproporphyrinogen-III (O2 route)
Step 1 of 1: coproporphyrinogen oxidase (EC 1.3.3.3). Genes: hemF (CR152_13420, A0A2D2DKA1)
  coproporphyrinogen III + O2 + 2 H(+) = protoporphyrinogen IX + 2 CO2 + 2 H2O [RHEA:18257]

Sub-pathway: protoporphyrin-IX from protoporphyrinogen-IX
Step 1 of 1. Genes: CR152_30430 (A0A2D2DTP0)
  protoporphyrinogen IX + 3 A = protoporphyrin IX + 3 AH2 [RHEA:62000]
